Organism: Caenorhabditis elegans
EC: 3.6.3.44

Function
Energy-dependent efflux pump responsible for decreased drug accumulation in multidrug-resistant cells.

Transport
Phytanoyl-CoA: Cytoplasm => Peroxisome (Active); transporter in Peroxisome Membrane
Phytanoyl-CoA: Peroxisome => Cytosol; transporter in Peroxisome Membrane
Tetracosanoyl-CoA  : Cytosol => Peroxisome; transporter in Peroxisome
Hexacosanoyl-CoA : Cytosol => Peroxisome; transporter in Peroxisome

Enzyme or complex: ATP-binding cassette sub-family D (Multidrug resistance protein pgp-1, pgp-1, UniProt Q21349)